Carbohydrate-active enzymes of one genome, by CAZy family (locus or protein name [GenBank protein]).
Glycoside Hydrolases (GH) in 36 proteins; GlycosylTransferases (GT) in 45 proteins; Polysaccharide Lyases (PL) in 3 proteins; Carbohydrate Esterases (CE) in 4 proteins; Auxiliary Activitys (AA) in 3 proteins; Carbohydrate-Binding Modules (CBM) in 12 proteins

GH3
  PUP66_07905 (BglX) [WDH48785.1]
  PUP66_10885 (NagZ) [WDH50211.1]
GH13
  PUP66_25015 (TreC) [WDH46318.1]
  PUP66_14940 (TreS) [WDH50127.1]
  PUP66_14935 [WDH50126.1]
  PUP66_14975 [WDH50134.1]
GH15
  PUP66_21035 [WDH45573.1]
GH17
  PUP66_09580 [WDH49108.1]
GH17+GT2
  PUP66_06915 [WDH48597.1]
GH18
  PUP66_17140 [WDH44851.1]
GH18+CBM12
  PUP66_11320 [WDH49432.1]
GH19
  PUP66_07325 [WDH48675.1]
  PUP66_00305 [WDH47343.1]
GH23
  PUP66_06470 (MltF) [WDH48511.1]
  PUP66_10810 [WDH49345.1]
  PUP66_21950 [WDH50289.1]
GH23+CBM50+CBM50
  PUP66_14360 [WDH50015.1]
GH32
  PUP66_16110 [WDH44648.1]
GH39
  PUP66_26670 [WDH46623.1]
GH50
  PUP66_07585 [WDH48725.1]
GH68
  PUP66_25305 [WDH46372.1]
GH73
  PUP66_09045 (FlgJ) [WDH49003.1]
GH77
  PUP66_14980 (MalQ) [WDH50135.1]
GH102
  PUP66_28905 [WDH47046.1]
GH103
  PUP66_27385 [WDH46757.1]
  PUP66_27420 (MltB) [WDH46764.1]
GH186
  PUP66_03205 [WDH47897.1]
  PUP66_06665 [WDH48548.1]
GHnc
  PUP66_15520 [WDH44538.1]
  PUP66_19090 [WDH45212.1]
  PUP66_10065 (MltG) [WDH49200.1]
  PUP66_27415 [WDH46763.1]
GT2
  PUP66_15660 (ArnC) [WDH44562.1]
  PUP66_24885 [WDH46292.1]
  PUP66_03210 (MdoH) [WDH47898.1]
  PUP66_06260 (Alg8) [WDH50191.1]
  PUP66_02090 (PgaC) [WDH47684.1]
  PUP66_03510 [WDH47957.1]
  PUP66_26650 [WDH50320.1]
GT2+GT2
  PUP66_09060 [WDH49006.1]
  PUP66_09100 [WDH49013.1]
GT4
  PUP66_22110 (fragment) [WDH45764.1]
  PUP66_26665 [WDH46622.1]
  PUP66_26680 [WDH46625.1]
  PUP66_22080 [WDH45758.1]
  PUP66_24275 [WDH46174.1]
  PUP66_26675 [WDH46624.1]
  PUP66_01000 [WDH47475.1]
  PUP66_03650 [WDH47985.1]
  PUP66_03705 [WDH47996.1]
  PUP66_00960 [WDH47467.1]
  PUP66_05880 [WDH48396.1]
  PUP66_01005 [WDH47476.1]
  PUP66_00965 [WDH47468.1]
  PUP66_00995 [WDH47474.1]
  PUP66_03680 [WDH47991.1]
GT5
  PUP66_14990 (GlgA) [WDH50137.1]
GT9
  PUP66_03645 (WaaC) [WDH47984.1]
  PUP66_03640 (WaaF) [WDH47983.1]
GT19
  PUP66_07030 (LpxB) [WDH50196.1]
GT28
  PUP66_25535 (MurG) [WDH46416.1]
GT30
  PUP66_03760 (WaaA) [WDH48004.1]
GT35
  PUP66_03090 [WDH47875.1]
GT51
  PUP66_26455 (MrcB) [WDH46583.1]
  PUP66_29215 (MtgA) [WDH47106.1]
  PUP66_03360 [WDH50171.1]
  PUP66_04470 (PbpC) [WDH50180.1]
GT73
  PUP66_28325 (fragment) [WDH46932.1]
GT83
  PUP66_15645 (ArnT) [WDH44560.1]
GT104
  PUP66_21840 (EarP) [WDH50286.1]
GT119
  PUP66_27425 (RodA) [WDH50325.1]
  PUP66_25540 (FtsW) [WDH50310.1]
GT121
  PUP66_03715 [WDH47997.1]
GTnc
  PUP66_17265 [WDH44875.1]
  PUP66_03695 [WDH47994.1]
  PUP66_09120 (PseG) [WDH49017.1]
PL5
  PUP66_06230 [WDH48465.1]
PL7
  PUP66_28845 [WDH47034.1]
PLnc
  PUP66_22085 [WDH45759.1]
CE4
  PUP66_22445 (PuuE) [WDH45829.1]
CE4+GH153
  PUP66_02085 (PgaB) [WDH47683.1]
CE9
  PUP66_06500 (NagA) [WDH48517.1]
CE11
  PUP66_25505 (LpxC) [WDH46410.1]
AA10
  PUP66_17145 [WDH44852.1]
  PUP66_11315 [WDH49431.1]
AA10+CBM73
  PUP66_25985 (GbpA) [WDH46497.1]
CBM32+CBM5+CBM5
  PUP66_27215 [WDH46724.1]
CBM48+GH13
  PUP66_14965 (GlgX) [WDH50132.1]
  PUP66_14945 (GlgB) [WDH50128.1]
  PUP66_14985 (TreZ) [WDH50136.1]
CBM50
  PUP66_07115 [WDH48633.1]
  PUP66_03895 [WDH50175.1]
  PUP66_01295 [WDH47533.1]
  PUP66_02705 (LysM) [WDH47802.1]

Name of this entry: Pseudomonas chlororaphis ATCC 174152.